One subsystem of EMBL GEMs Chryseobacterium frigidisoli DSM 26000, a genome-scale metabolic model of Chryseobacterium frigidisoli DSM 26000: 4 reactions and 1 gene.
The model file names no subsystems; reactions are grouped by the subsystem or pathway that their identifiers have in BiGG, VMH, KEGG or MetaCyc, so a group may be only a fragment of its pathway.

reaction | equation | compartment | EC | gene rule | PMID
Alpha-glucuronidase, de-branching xylan | H2O + Xylan (4 backbone units, 1 glcur side chain) <-> D-Glucuronate + Xylotetraose | cytosol | - | - | -
Exo-xylosidase | 3 H2O + Xylotetraose <-> 4 D-Xylose | cytosol | - | WP_090079068.1 | -
Exo-xylosidase | 2 H2O + Xylotriose <-> 3 D-Xylose | cytosol | - | WP_090079068.1 | -
Exo-xylosidase | H2O + Xylobiose <-> 2 D-Xylose | cytosol | - | WP_090079068.1 | -

Subsystem: Xylan Metabolism